Organism: Lotus japonicus
Source: MapMan bin assignment (MapMan store resource 543)

Genes assigned to this bin (2):
- lotjagi1g1v0632600
- lotjagi4g1v0420300

MapMan bin: Cell wall organisation > pectin > rhamnogalacturonan II > biosynthesis > glycosyl transferase (SIA)
Identifier: 21.3.3.1.3
Parent bin: Cell wall organisation > pectin > rhamnogalacturonan II > biosynthesis
